homogalacturonan biosynthesis

Organism: Kalanchoe laxiflora
Source: KlaxifloraCyc enzyme list, placed on PMN pathways by enzyme name (computationally predicted pathway/genome database)

Reactions in order:
1. a homogalacturonan + UDP-α-D-galacturonate => a homogalacturonan + UDP (EC 2.4.1.43; 2.4.1.43-RXN)
   enzyme: UDP-D-galacturonate:1,4-a-poly-D-galacturonate 4-a-D-galacturonosyltransferase, encoded by Kalax.1436s0003, Kalax.0122s0064, Kalax.0018s0125, Kalax.1625s0002, Kalax.0289s0046, Kalax.0045s0005, Kalax.0045s0066, Kalax.0528s0002, Kalax.0491s0001, Kalax.0212s0034, Kalax.1409s0003, Kalax.0100s0029, Kalax.0427s0017, Kalax.0247s0047, Kalax.1107s0010, Kalax.0022s0135, Kalax.0578s0003, Kalax.0076s0075, Kalax.0043s0051, Kalax.0449s0004, Kalax.0001s0026, Kalax.0869s0006, Kalax.0038s0024, Kalax.0407s0019, Kalax.0044s0084, Kalax.0268s0054, Kalax.0105s0083, Kalax.0336s0031, Kalax.0253s0023, Kalax.0618s0001, Kalax.0138s0019, Kalax.0035s0012, Kalax.0009s0055, Kalax.0230s0047, Kalax.0191s0033, Kalax.0509s0024, Kalax.0886s0005, Kalax.0839s0013, Kalax.1226s0001, Kalax.0599s0001, Kalax.0117s0039, Kalax.0302s0056, Kalax.0004s0010, Kalax.0133s0063, Kalax.0069s0009, Kalax.0004s0063, Kalax.0003s0266, Kalax.0133s0013, Kalax.0927s0004, Kalax.0994s0005, Kalax.0034s0114, Kalax.0364s0003, Kalax.0733s0008, Kalax.0414s0040, Kalax.0569s0009, Kalax.1376s0001, Kalax.1139s0005, Kalax.0285s0011, Kalax.1723s0002, Kalax.0327s0015, Kalax.0865s0003, Kalax.0002s0286, Kalax.0017s0039, Kalax.0112s0081, Kalax.1088s0004, Kalax.0288s0002, Kalax.0166s0075, Kalax.0396s0007, Kalax.0124s0042
2. S-adenosyl-L-methionine + a homogalacturonan => methyl-esterified homogalacturonan + S-adenosyl-L-homocysteine + H+ (EC 2.1.1; RXN-2081)
   no enzyme is linked to this step in the database

Genes (69): Kalax.1436s0003, Kalax.0122s0064, Kalax.0018s0125, Kalax.1625s0002, Kalax.0289s0046, Kalax.0045s0005, Kalax.0045s0066, Kalax.0528s0002, Kalax.0491s0001, Kalax.0212s0034, Kalax.1409s0003, Kalax.0100s0029, Kalax.0427s0017, Kalax.0247s0047, Kalax.1107s0010, Kalax.0022s0135, Kalax.0578s0003, Kalax.0076s0075, Kalax.0043s0051, Kalax.0449s0004, Kalax.0001s0026, Kalax.0869s0006, Kalax.0038s0024, Kalax.0407s0019, Kalax.0044s0084, Kalax.0268s0054, Kalax.0105s0083, Kalax.0336s0031, Kalax.0253s0023, Kalax.0618s0001, Kalax.0138s0019, Kalax.0035s0012, Kalax.0009s0055, Kalax.0230s0047, Kalax.0191s0033, Kalax.0509s0024, Kalax.0886s0005, Kalax.0839s0013, Kalax.1226s0001, Kalax.0599s0001, Kalax.0117s0039, Kalax.0302s0056, Kalax.0004s0010, Kalax.0133s0063, Kalax.0069s0009, Kalax.0004s0063, Kalax.0003s0266, Kalax.0133s0013, Kalax.0927s0004, Kalax.0994s0005, Kalax.0034s0114, Kalax.0364s0003, Kalax.0733s0008, Kalax.0414s0040, Kalax.0569s0009, Kalax.1376s0001, Kalax.1139s0005, Kalax.0285s0011, Kalax.1723s0002, Kalax.0327s0015, Kalax.0865s0003, Kalax.0002s0286, Kalax.0017s0039, Kalax.0112s0081, Kalax.1088s0004, Kalax.0288s0002, Kalax.0166s0075, Kalax.0396s0007, Kalax.0124s0042

Identifier: PWY-1061
Synonyms: pectin biosynthesis
Pathway class: Primary Cell Wall; Polysaccharide Biosynthesis
Linked pathways: UDP-α-D-galacturonate -> UDP-α-D-galacturonate biosynthesis II (from D-galacturonate) -> UDP-α-D-galacturonate biosynthesis I (from UDP-D-glucuronate)
Evidence in the reference record: experimental
References: PMID 11554482, 11553763, 10482684, 10805450, 15563616

Summary (from the reference record of this pathway):
Homogalacturonan (HGA) is a linear chain of 1,4-linked a-D-galacturonic acid residues in which some of the carboxyl groups are methyl esterified. HGA accounts for up to 60% of the pectin found in primary cell walls of all plants. To synthesize HGA, UDP-galacturonate is formed from UDP-glucuronate in the cytosol. UDP- galacturonate is then transported into the Golgi by a proposed UDP- galacturonate:UMP antiporter. The galacturonate residue is transferred onto a growing HGA chain. Some of the newly added galacturonate residues are methyl esterifed at the C-6 carboxyl group. Vesicles containing the newly synthesized HGA are targeted to and fuse with the plasmamembrane thereby releasing the HGA into the exocellular space for subsequent incorporation into the wall.
